Fructose and mannose metabolism - Rhodomicrobium vannielii
KEGG pathway rva00051
Organism: Rhodomicrobium vannielii (Prokaryotes > Bacteria > Alphaproteobacteria > Rhodomicrobium)
Derived from the reference map by orthology, which does not show that the pathway is active here.
Class: Metabolism > Carbohydrate metabolism

GDP-Man biosynthesis, Fru-6P => GDP-Man (module M01000, complete in this genome):
1. D-Fructose 6-phosphate <=> D-Mannose 6-phosphate. D-Mannose 6-phosphate <=> D-Fructose 6-phosphate (R00772, EC 5.3.1.8). Catalysed by mannose-1-phosphate guanylyltransferase / mannose-6-phosphate isomerase: Rvan_2201, Rvan_2462.
2. D-Mannose 6-phosphate <=> D-Mannose 1-phosphate (R01818, EC 5.4.2.8). Catalysed by phosphomannomutase: Rvan_2479; phosphomannomutase / phosphoglucomutase: Rvan_3528.
3. D-Mannose 1-phosphate => GDP-mannose. GTP + D-Mannose 1-phosphate <=> Diphosphate + GDP-mannose (R00885, EC 2.7.7.13). Catalysed by mannose-1-phosphate guanylyltransferase / mannose-6-phosphate isomerase: Rvan_2201, Rvan_2462.

GDP-D-Rha biosynthesis, GDP-Man => GDP-D-Rha (module M01018, complete in this genome):
1. GDP-mannose => GDP-4-dehydro-6-deoxy-D-mannose. GDP-mannose <=> GDP-4-dehydro-6-deoxy-D-mannose + H2O (R00888, EC 4.2.1.47). Catalysed by GDPmannose 4,6-dehydratase: Rvan_2461.
2. GDP-4-dehydro-6-deoxy-D-mannose <=> GDP-6-deoxy-D-mannose. GDP-6-deoxy-D-mannose + NAD+ <=> GDP-4-dehydro-6-deoxy-D-mannose + NADH + H+ (R03397, EC 1.1.1.281). Catalysed by GDP-4-dehydro-6-deoxy-D-mannose reductase: Rvan_2460. Alternatively: GDP-6-deoxy-D-mannose + NADP+ <=> GDP-4-dehydro-6-deoxy-D-mannose + NADPH + H+ (R03399, EC 1.1.1.281). Catalysed by GDP-4-dehydro-6-deoxy-D-mannose reductase: Rvan_2460.

Further reactions:
* D-Fructose => D-Fructose 6-phosphate. ATP + D-Fructose <=> ADP + D-Fructose 6-phosphate (R00760, EC 2.7.1.4). Catalysed by fructokinase: Rvan_0542.
* D-Fructose 1,6-bisphosphate => D-Fructose 6-phosphate. D-Fructose 1,6-bisphosphate + H2O <=> D-Fructose 6-phosphate + Orthophosphate (R00762, EC 3.1.3.11). Catalysed by fructose-1,6-bisphosphatase I: Rvan_0013; fructose-1,6-bisphosphatase II / sedoheptulose-1,7-bisphosphatase: Rvan_3671.
* D-Fructose 1,6-bisphosphate <=> D-Glyceraldehyde 3-phosphate. D-Fructose 1,6-bisphosphate <=> Glycerone phosphate + D-Glyceraldehyde 3-phosphate (R01068, EC 4.1.2.13). Catalysed by fructose-bisphosphate aldolase, class II: Rvan_2137.
* D-Glyceraldehyde 3-phosphate <=> Glycerone phosphate (R01015, EC 5.3.1.1). Catalysed by triosephosphate isomerase (TIM): Rvan_0365.
* D-Fructose 1-phosphate <=> Glycerone phosphate + D-Glyceraldehyde (R02568, EC 4.1.2.13). Catalysed by fructose-bisphosphate aldolase, class II: Rvan_2137.
* D-Mannose => D-Mannose 6-phosphate. Protein N(pi)-phospho-L-histidine + D-Mannose <=> Protein histidine + D-Mannose 6-phosphate (R02630, EC 2.7.1.191). Catalysed by mannose PTS system EIIA component: Rvan_0655.

Modules complete in this genome:
* GDP-Man biosynthesis, Fru-6P => GDP-Man (M01000)
* GDP-D-Rha biosynthesis, GDP-Man => GDP-D-Rha (M01018)
